# LOC104798468 targets

Organism: Tarenaya hassleriana
Source: PlantRegMap
Method: promoter motif matches that lie in conserved elements or pass the FunTFBS conservation filter

Targets with a functional binding site (FunTFBS) (26):
LOC104802005, LOC104805224, LOC104810997, LOC104822746, LOC104800686, LOC104801238, LOC104819843, LOC104825386, LOC104812481, LOC104807519, LOC104815263, LOC104801239, LOC104802200, LOC104809998, TRNAV-UAC, LOC104799070, LOC104816220, LOC104806911, LOC104814998, LOC104806909, LOC104820539, LOC104822744, LOC104801813, LOC104807518, LOC104811491,
LOC104821753

Targets with a motif in a conserved element (117):
LOC104798387 LOC104799274 LOC104799276 LOC104799279 LOC104799439 LOC104799709 LOC104800471 LOC104800843 LOC104800852 LOC104801036 LOC104801119 LOC104801443 LOC104801781 LOC104802246 LOC104802483 LOC104802501 LOC104803057 LOC104803342 LOC104803446 LOC104803511 LOC104803929 LOC104804060 LOC104804212 LOC104804476 LOC104804827
LOC104804844 LOC104805588 LOC104805959 LOC104806360 LOC104806661 LOC104806681 LOC104806710 LOC104806816 LOC104806953 LOC104807831 LOC104808082 LOC104808111 LOC104808146 LOC104809005 LOC104809298 LOC104809338 LOC104809372 LOC104810246 LOC104810764 LOC104811011 LOC104811448 LOC104811477 LOC104811493 LOC104811934 LOC104812041
LOC104812260 LOC104812505 LOC104812637 LOC104812824 LOC104812830 LOC104813012 LOC104813030 LOC104813384 LOC104814049 LOC104814254 LOC104814393 LOC104814649 LOC104815496 LOC104815510 LOC104815577 LOC104815675 LOC104816105 LOC104816922 LOC104817508 LOC104817587 LOC104817733 LOC104817734 LOC104818217 LOC104818292 LOC104818860
LOC104819303 LOC104819354 LOC104819619 LOC104819644 LOC104820054 LOC104820501 LOC104820592 LOC104820772 LOC104820946 LOC104821142 LOC104821281 LOC104821294 LOC104821385 LOC104821868 LOC104822062 LOC104822424 LOC104822742 LOC104823922 LOC104824001 LOC104824027 LOC104824034 LOC104824179 LOC104824239 LOC104824433 LOC104824654
LOC104824845 LOC104825084 LOC104825799 LOC104826153 LOC104826399 LOC104826694 LOC104826800 LOC104827108 LOC104827404 LOC104827434 LOC104827472 LOC104827599 LOC104827618 TRNAD-GUC TRNAG-GCC TRNAG-UCC TRNAW-CCA

Product: floral homeotic protein AGAMOUS-like
